One subsystem of Path2Models BMID000000141163, a genome-scale metabolic model of Serratia plymuthica (strain AS9): 25 reactions and 19 genes.
The model assigns no subsystems; reactions are grouped by the KEGG pathway of their KEGG reaction, so a group may be only a fragment of its pathway. Arrows are two-way because the pipeline did not curate directions.

- alpha-D-glucose 6-phosphate(2-) <=> alpha-D-glucose 1-phosphate(2-) in the intracellular. alpha-D-Glucose 1-phosphate 1,6-phosphomutase (EC 5.4.2.10, 5.4.2.2, 5.4.2.5, 5.4.2.6, 5.4.2.8), encoded by pgm. KEGG R00959.
- H(+) + diphosphate(3-) + UDP-D-glucose(2-) <=> H(+) + UTP (3-) + alpha-D-glucose 1-phosphate(2-) in the intracellular. UTP:alpha-D-glucose-1-phosphate uridylyltransferase (EC 2.7.7.9), encoded by galU or SERAS9_RS07850 or galU. KEGG R00289.
- alpha-D-galactose 1-phosphate(2-) + UDP-D-glucose(2-) <=> alpha-D-glucose 1-phosphate(2-) + UDP-alpha-D-galactose in the intracellular. UDP-glucose:alpha-D-galactose-1-phosphate uridylyltransferase (EC 2.7.7.12), encoded by galT. KEGG R00955.
- UDP-D-glucose(2-) <=> UDP-alpha-D-galactose in the intracellular. UDP-glucose 4-epimerase (EC 5.1.3.2), encoded by galE or galE. KEGG R00291.
- H(+) + diphosphate(3-) + UDP-alpha-D-galactose <=> H(+) + UTP (3-) + alpha-D-galactose 1-phosphate(2-) in the intracellular. UTP:alpha-D-galactose-1-phosphate uridylyltransferase (EC 2.7.7.10), encoded by galT. KEGG R00502.
- H(+) + alpha-D-galactose 1-phosphate(2-) + ADP <=> ATP + D-galactopyranose in the intracellular. ATP:D-galactose 1-phosphotransferase (EC 2.7.1.6), encoded by galK. KEGG R01092.
- raffinose + D-galactopyranose <=> stachyose + H2O in the intracellular. R03634 (EC 3.2.1.22), encoded by SERAS9_RS12615 or melA. KEGG R03634, R06152.
- stachyose + H2O <=> beta-D-fructofuranose + manninotriose in the intracellular. Stachyose fructohydrolase (EC 3.2.1.26), encoded by SERAS9_RS10195 or SERAS9_RS21720. KEGG R03635, R06101.
- melibiose + D-galactopyranose <=> manninotriose + H2O in the intracellular. R05549 (EC 3.2.1.22), encoded by SERAS9_RS12615 or melA. KEGG R05549, R06096.
- sucrose + H2O <=> beta-D-fructofuranose + D-glucopyranose in the intracellular. sucrose glucohydrolase (EC 3.2.1.10, 3.2.1.20, 3.2.1.26, 3.2.1.48), encoded by malZ or SERAS9_RS12605 or SERAS9_RS18980 or SERAS9_RS11365. KEGG R00801, R06087.
- H2O + raffinose <=> melibiose + beta-D-fructofuranose in the intracellular. Raffinose fructohydrolase (EC 3.2.1.26), encoded by SERAS9_RS10195 or SERAS9_RS21720. KEGG R02410, R06100.
- melibiose + H2O <=> D-glucopyranose + D-galactopyranose in the intracellular. melibiose galactohydrolase (EC 3.2.1.20, 3.2.1.22), encoded by SERAS9_RS12615 or melA. KEGG R01101, R06091.
- H2O + raffinose <=> sucrose + D-galactopyranose in the intracellular. Raffinose galactohydrolase (EC 3.2.1.22), encoded by SERAS9_RS12615 or melA. KEGG R01103, R06070.
- H2O + 3-beta-D-galactosyl-sn-glycerol <=> alditol + D-galactopyranose in the intracellular. Galactosylglycerol galactohydrolase (EC 3.2.1.22), encoded by SERAS9_RS12615 or melA. KEGG R01104.
- H2O + Epimelibiose <=> D-mannopyranose + D-galactopyranose in the intracellular. Epimelibiose galactohydrolase (EC 3.2.1.22), encoded by SERAS9_RS12615 or melA. KEGG R01329, R06142.
- H2O + 1-O-β-D-glucopyranosyl-D-mannitol <=> D-glucitol + D-galactopyranose in the intracellular. Melibiitol galactohydrolase (EC 3.2.1.22), encoded by SERAS9_RS12615 or melA. KEGG R02926.
- H2O + alpha-D-galactosyl-(1->3)-1D-myo-inositol <=> myo-inositol + D-galactopyranose in the intracellular. 3-O-alpha-D-Galactosyl-1D-myo-inositol galactohydrolase (EC 3.2.1.22), encoded by SERAS9_RS12615 or melA. KEGG R01194, R06093.
- H2O + lactose <=> D-galactopyranose + alpha-D-glucose in the intracellular. Lactose galactohydrolase (EC 3.2.1.108, 3.2.1.23), encoded by SERAS9_RS16250. KEGG R01678, R06098.
- H(+) + alpha-D-glucose 6-phosphate(2-) + ADP <=> ATP + alpha-D-glucose in the intracellular. ATP:alpha-D-glucose 6-phosphotransferase (EC 2.7.1.1, 2.7.1.2), encoded by glk. KEGG R01786.
- H2O + alpha-D-glucose 6-phosphate(2-) <=> phosphate + alpha-D-glucose in the intracellular. alpha-D-Glucose 6-phosphate phosphohydrolase (EC 3.1.3.9), encoded by glk. KEGG R01788.
- H2O + galactan <=> galactan + D-galactopyranose in the intracellular. Galactan galactohydrolase (EC 3.2.1.23), encoded by SERAS9_RS11820 or SERAS9_RS16250. KEGG R01105, R06202.
- 2 H(+) + D-tagatose 1,6-bisphosphate + UDP <=> UTP (3-) + D-tagatofuranose 6-phosphate(2-) in the intracellular. UTP:D-Tagatose 6-phosphate 1-phosphotransferase (EC 2.7.1.11), encoded by SERAS9_RS11125 or pfkA. KEGG R03238.
- H(+) + D-tagatose 1,6-bisphosphate + ADP <=> ATP + D-tagatofuranose 6-phosphate(2-) in the intracellular. ATP:D-tagatose-6-phosphate 1-phosphotransferase (EC 2.7.1.11, 2.7.1.144, 2.7.1.145, 2.7.1.56), encoded by SERAS9_RS11125 or pfkA. KEGG R03236.
- 2 H(+) + D-tagatose 1,6-bisphosphate + CDP <=> CTP(3-) + D-tagatofuranose 6-phosphate(2-) in the intracellular. CTP:D-Tagatose 6-phosphate 1-phosphotransferase (EC 2.7.1.11), encoded by SERAS9_RS11125 or pfkA. KEGG R03237.
- 2 H(+) + D-tagatose 1,6-bisphosphate + IDP <=> ITP(3-) + D-tagatofuranose 6-phosphate(2-) in the intracellular. ITP:D-Tagatose 6-phosphate 1-phosphotransferase (EC 2.7.1.11), encoded by SERAS9_RS11125 or pfkA. KEGG R03239.

Subsystem: Galactose metabolism